MapMan bin: Cell wall organisation > cell wall proteins > hydroxyproline-rich glycoprotein activities > arabinogalactan-protein activities > classical arabinogalactan protein
Species: Sorghum bicolor
Database: MapMan bin assignment (PLAZA 5.0)
Identifier: 21.4.1.1.1
Parent bin: Cell wall organisation > cell wall proteins > hydroxyproline-rich glycoprotein activities > arabinogalactan-protein activities

Genes assigned to this bin (3):
- LOC8060418 (fasciclin-like arabinogalactan protein 8)
- LOC8060858 (classical arabinogalactan protein 2)
- LOC8081312 (classical arabinogalactan protein 26)
